AGORA2 Serratia marcescens UCI88: genome-scale metabolic model of Serratia marcescens UCI88 (version 2.01)
AGORA2 reconstructs the metabolism of human-associated microbes: drafts from KBase/ModelSEED refined with the DEMETER pipeline (Heinken et al. 2023, PMID 36658342).

The model has 1766 reactions, 1462 metabolites and 878 genes. Metabolites by compartment: cytosol 1138, extracellular space 162, periplasm 162.

Subsystems (reactions, genes):
- Transport, periplasmatic: 368, 0
- Glycerophospholipid metabolism: 189, 31
- Exchange/demand reaction: 171, 95
- Fatty acid synthesis: 121, 27
- Nucleotide interconversion: 67, 46
- Arginine and proline metabolism: 40, 40
- Cell wall biosynthesis: 37, 26
- Glycolysis/gluconeogenesis: 35, 47
- Pentose phosphate pathway: 33, 40
- Lipopolysaccharide biosynthesis: 30, 22
- Valine, leucine, and isoleucine metabolism: 29, 31
- Methionine and cysteine metabolism: 27, 25
- Citric acid cycle: 25, 24
- Pyruvate metabolism: 25, 40
- Glycine, serine, alanine, and threonine metabolism: 24, 27
- Pyrimidine synthesis: 23, 20
- Reactions with no subsystem: 23, 6
- Ubiquinone and other terpenoid-quinone biosynthesis: 22, 15
- Folate metabolism: 21, 20
- Pentose and glucuronate interconversions: 19, 14
- Starch and sucrose metabolism: 19, 15
- NAD metabolism: 19, 15
- Peptide metabolism: 18, 7
- Histidine metabolism: 18, 19
- Aminosugar metabolism: 16, 17
- Phenylalanine metabolism: 16, 20
- Terpenoid backbone biosynthesis: 15, 9
- Pyrimidine catabolism: 14, 9
- Tyrosine metabolism: 13, 18
- Vitamin B6 metabolism: 13, 13
- Purine catabolism: 13, 16
- Purine synthesis: 13, 12
- Vitamin B2 metabolism: 13, 14
- Tryptophan metabolism: 12, 15
- Vitamin B12 metabolism: 12, 5
- Alanine and aspartate metabolism: 12, 17
- Fructose and mannose metabolism: 12, 7
- CoA synthesis: 11, 10
- Lysine metabolism: 11, 10
- Glyoxylate and dicarboxylate metabolism: 11, 19
- Glutamate metabolism: 10, 10
- Thiamine metabolism: 9, 9
- Heme synthesis: 9, 8
- Inositol phosphate metabolism: 8, 5
- Glutathione metabolism: 8, 13
- Propanoate metabolism: 8, 17
- Fatty acid oxidation: 8, 11
- Urea cycle: 7, 7
- Biotin metabolism: 7, 9
- Galactose metabolism: 7, 10
- Sulfur metabolism: 7, 10
- Butanoate metabolism: 6, 7
- Nitrogen metabolism: 6, 4
- Beta-alanine metabolism: 5, 9
- Unassigned: 5, 4
- Benzoate degradation: 4, 7
- Nucleotide salvage pathway: 4, 4
- Others: 4, 3
- Cholesterol metabolism: 4, 3
- Tetrahydrobiopterin metabolism: 3, 3
- Naphthalene degradation: 3, 1
- ROS detoxification: 3, 6
- Polycyclic aromatic hydrocarbon degradation: 2, 1
- Aminobenzoate degradation: 2, 3
- Transport, extracellular: 2, 2
- Nucleotide sugar metabolism: 2, 3
- tRNA Charging: 2, 2
- Drug metabolism: 2, 0
- Carbon fixation pathways in prokaryotes: 1, 4
- Phosphonate and phosphinate metabolism: 1, 1
- Ascorbate and aldarate metabolism: 1, 1
- Miscellaneous: 1, 3
- Biosynthesis of siderophore group nonribosomal peptides: 1, 3
- Aminophosphonate metabolism: 1, 1
- Oxidative phosphorylation: 1, 2
- Lipoate metabolism: 1, 1
- Selenoamino acid metabolism: 1, 1